One subsystem of AGORA2 Paeniclostridium sordellii W2922, a genome-scale metabolic model of Paeniclostridium sordellii W2922, version 2.01: 7 reactions and 5 genes.
Reactions are grouped by the subsystem they have in other AGORA2 strains.

1. (S)-3-Hydroxybutanoyl-coa[c] 3-epimerase, EC 5.1.2.3
   (S)-3-hydroxybutanoyl-CoA(4-) ⇌ (R)-3-hydroxybutanoyl-CoA(4-)  (cytoplasm)

2. acyl-CoA dehydrogenase (butanoyl-CoA)
   crotonoyl-CoA(4-) + H+ + NADH → Butanoyl-CoA + NAD+  (cytoplasm)
   Genes: Paeniclostridium_sordellii_W2922__.RAST.CDS.3240

3. Conversion of crotonoyl-CoA to butyryl-CoA by Bcd-Etf complex
   crotonoyl-CoA(4-) + Oxidized ferredoxin + 2 H+ + 2 NADH ⇌ Butanoyl-CoA + Reduced ferredoxin + 2 NAD+  (cytoplasm)

4. Phosphate butyryltransferase (EC 2.3.1.19)
   Butanoyl-CoA + phosphate ⇌ Butanoyl phosphate + CoA  (cytoplasm)
   Genes: Paeniclostridium_sordellii_W2922__.RAST.CDS.3292 or Paeniclostridium_sordellii_W2922__.RAST.CDS.3502

5. Butyrate kinase, reversible, EC 2.7.2.7
   ATP + Butyrate ⇌ ADP + Butanoyl phosphate  (cytoplasm)
   Genes: Paeniclostridium_sordellii_W2922__.RAST.CDS.2572 or Paeniclostridium_sordellii_W2922__.RAST.CDS.3501

6. Ferredoxin:NAD oxidoreductase, generating a proton motive force, EC 1.18.1.3
   Reduced ferredoxin [cytoplasm] + NAD+ [cytoplasm] ⇌ Oxidized ferredoxin [cytoplasm] + H+ [extracellular] + NADH [cytoplasm]

7. Hydroxymethylglutaryl-CoA lyase, EC 4.1.3.4
   Hydroxymethylglutaryl-CoA → Acetoacetate + Acetyl-CoA  (cytoplasm)

Genes: Paeniclostridium_sordellii_W2922__.RAST.CDS.3240, Paeniclostridium_sordellii_W2922__.RAST.CDS.2572, Paeniclostridium_sordellii_W2922__.RAST.CDS.3501, Paeniclostridium_sordellii_W2922__.RAST.CDS.3292, Paeniclostridium_sordellii_W2922__.RAST.CDS.3502

Subsystem: Butanoate metabolism